Tricarboxylic acid cycle in Mycobacterium pseudokansasii

Class: Carbohydrate metabolism. Proteins placed by automatic annotation (unreviewed entries).

Sub-pathway: succinyl-CoA from 2-oxoglutarate (dehydrogenase route)
Step 1 of 1: dihydrolipoyllysine-residue succinyltransferase (EC 2.3.1.61); oxoglutarate dehydrogenase (succinyl-transferring) (EC 1.2.4.2); 2-oxoglutarate decarboxylase (EC 4.1.1.71); 2-hydroxy-3-oxoadipate synthase (EC 2.2.1.5). Genes: kgd (LAUMK142_04169, A0A498QVS0)
  N(6)-[(R)-dihydrolipoyl]-L-lysyl-[protein] + succinyl-CoA = N(6)-[(R)-S(8)-succinyldihydrolipoyl]-L-lysyl-[protein] + CoA [RHEA:15213]
  N(6)-[(R)-lipoyl]-L-lysyl-[protein] + 2-oxoglutarate + H(+) = N(6)-[(R)-S(8)-succinyldihydrolipoyl]-L-lysyl-[protein] + CO2 [RHEA:12188]
  2-oxoglutarate + H(+) = succinate semialdehyde + CO2 [RHEA:10524]
  glyoxylate + 2-oxoglutarate + H(+) = 2-hydroxy-3-oxoadipate + CO2 [RHEA:14341]

Sub-pathway: succinate from succinyl-CoA (ligase route)
Step 1 of 1: succinate--CoA ligase (ADP-forming) (EC 6.2.1.5); succinate--CoA ligase (GDP-forming) (EC 6.2.1.4). Genes: sucD (LAUMK142_04581, A0A498QW97), sucC (LAUMK142_04582, A0A498QWZ2)
  succinate + ATP + CoA = succinyl-CoA + ADP + phosphate [RHEA:17661]
  GTP + succinate + CoA = succinyl-CoA + GDP + phosphate [RHEA:22120]

Sub-pathway: fumarate from succinate (eukaryal route)
Step 1 of 1: succinate dehydrogenase (EC 1.3.5.1). Genes: sdhA_2 (LAUMK142_01205, A0A498QLX6)
  a quinone + succinate = fumarate + a quinol [RHEA:40523]

Sub-pathway: (S)-malate from fumarate
Step 1 of 1: fumarate hydratase (EC 4.2.1.2). Genes: fumC (LAUMK142_04398, A0A498QVL9)
  (S)-malate = fumarate + H2O [RHEA:12460]

Sub-pathway: oxaloacetate from (S)-malate (quinone route)
Step 1 of 1: malate dehydrogenase (quinone) (EC 1.1.5.4). Genes: mqo (LAUMK142_01984, A0A498QPK8)
  (S)-malate + a quinone = a quinol + oxaloacetate [RHEA:46012]

Sub-pathway: isocitrate from oxaloacetate
Step 1 of 2: citrate synthase (unknown stereospecificity) (EC 2.3.3.16); citrate (Si)-synthase (EC 2.3.3.1). Genes: gltA2 (LAUMK142_04685, A0A498QYH9)
  oxaloacetate + acetyl-CoA + H2O = citrate + CoA + H(+) [RHEA:16845]
Step 2 of 2: aconitate hydratase (EC 4.2.1.3); 2-methylisocitrate dehydratase (EC 4.2.1.99). Genes: acn (LAUMK142_02495, A0A498QN96)
  citrate = D-threo-isocitrate [RHEA:10336]
  (2S,3R)-3-hydroxybutane-1,2,3-tricarboxylate = 2-methyl-cis-aconitate + H2O [RHEA:17941]

Not placed at a step:
Other members. Genes: gltA1_2 (LAUMK142_01437, A0A498QKD3), gltA1_3 (LAUMK142_01438, A0A498QPA1), citA (LAUMK142_04687, A0A498QXB8)
